A KEGG organism pathway
Organism: Plasmodium cynomolgi (Eukaryotes > Protists > Alveolates > Apicomplexans)
The steps and any description are KEGG's general ones. This genome's genes are matched to them by orthology.

Genes
PCYB_051290: inner membrane protein oxa1-2 [K03217]
PCYB_126500: signal recognition particle 54 kDa protein [K03106; EC 3.6.5.4]
PCYB_121760: protein transport protein Sec61 alpha subunit [K10956]
PCYB_051940: protein transport protein sec61 beta 1 subunit [K09481]
PCYB_042000: transport protein SEC61 gamma subunit [K07342]
PCYB_127680: translocation protein sec62 [K12275]
PCYB_142800: translocation protein SEC63 [K09540]
PCYB_072550: 78 kDa glucose-regulated protein precursor [K09490; EC 5.6.1.10]
PCYB_022390: signal recognition particle 9 kDa protein [K03109]
PCYB_131200: signal recognition particle subunit SRP14 [K03104]
PCYB_144270: signal recognition particle 19 kd protein [K03105]
PCYB_111390: signal recognition particle receptor [K13431]
PCYB_147130: hypothetical protein [K12272]
PCYB_052810: arsenical pump-driving ATPase [K01551; EC 7.3.2.7, 7.3.-.-]
PCYB_127650: hypothetical protein [K23387]
PCYB_132530: microsomal signal peptidase 12 kDa subunit [K12946; EC 3.4.-.-]
PCYB_071220: signal peptidase [K12948; EC 3.4.-.-]
PCYB_123130: microsomal signal peptidase 21 kDa subunit [K13280; EC 3.4.21.89]

The pathway described above: Protein export - Plasmodium cynomolgi
KEGG pathway pcy03060
Class: Genetic Information Processing > Folding, sorting and degradation
